Pyruvate metabolism - Ralstonia nicotianae
KEGG pathway rnc00620
Organism: Ralstonia nicotianae (Prokaryotes > Bacteria > Betaproteobacteria > Ralstonia)
The steps and any description are KEGG's general ones. This genome's genes are matched to them by orthology.
Class: Metabolism > Carbohydrate metabolism

Pyruvate oxidation, pyruvate => acetyl-CoA (module M00307, complete in this genome)
Step 1: Pyruvate + Thiamin diphosphate => 2-(alpha-Hydroxyethyl)thiamine diphosphate. Pyruvate + Thiamin diphosphate <=> 2-(alpha-Hydroxyethyl)thiamine diphosphate + CO2 (R00014, EC 1.2.4.1). Catalysed by pyruvate dehydrogenase E1 component: aceE (GO999_07770).
Step 2: 2-(alpha-Hydroxyethyl)thiamine diphosphate + Enzyme N6-(lipoyl)lysine <=> [Dihydrolipoyllysine-residue acetyltransferase] S-acetyldihydrolipoyllysine + Thiamin diphosphate (R03270, EC 1.2.4.1). Catalysed by pyruvate dehydrogenase E1 component: aceE.
Step 3: [Dihydrolipoyllysine-residue acetyltransferase] S-acetyldihydrolipoyllysine <=> Acetyl-CoA + Enzyme N6-(dihydrolipoyl)lysine. Acetyl-CoA + Enzyme N6-(dihydrolipoyl)lysine <=> CoA + [Dihydrolipoyllysine-residue acetyltransferase] S-acetyldihydrolipoyllysine (R02569, EC 2.3.1.12). Catalysed by pyruvate dehydrogenase E2 component (dihydrolipoyllysine-residue acetyltransferase): aceF (GO999_07775).
- Alternative to steps 1-3: Pyruvate => Acetyl-CoA. Pyruvate + CoA + NAD+ <=> Acetyl-CoA + CO2 + NADH + H+ (R00209, EC 1.2.1.104). Catalysed by pyruvate dehydrogenase E1 component: aceE; dihydrolipoyl dehydrogenase: lpdA (GO999_07785), lpdA (GO999_10060); pyruvate dehydrogenase E2 component (dihydrolipoyllysine-residue acetyltransferase): aceF.
Step 4: Enzyme N6-(dihydrolipoyl)lysine <=> Enzyme N6-(lipoyl)lysine. Enzyme N6-(dihydrolipoyl)lysine + NAD+ <=> Enzyme N6-(lipoyl)lysine + NADH + H+ (R07618, EC 1.8.1.4). Catalysed by dihydrolipoyl dehydrogenase: lpdA.

CAM (Crassulacean acid metabolism), dark (module M00168, complete in this genome)
Step 1: Phosphoenolpyruvate + CO2 => Oxaloacetate. Orthophosphate + Oxaloacetate <=> H2O + Phosphoenolpyruvate + CO2 (R00345, EC 4.1.1.31). Catalysed by phosphoenolpyruvate carboxylase: GO999_05130.
Step 2: Oxaloacetate <=> (S)-Malate. (S)-Malate + NAD+ <=> Oxaloacetate + NADH + H+ (R00342, EC 1.1.1.37). Catalysed by malate dehydrogenase: GO999_06875.

Further reactions
- (S)-Malate <=> Pyruvate + CO2. (S)-Malate + NADP+ <=> Pyruvate + CO2 + NADPH + H+ (R00216, EC 1.1.1.40). Catalysed by malate dehydrogenase (oxaloacetate-decarboxylating)(NADP+): GO999_03115, GO999_06260, maeA (GO999_09695).
- Pyruvate <=> Phosphoenolpyruvate. ATP + Pyruvate + H2O <=> AMP + Phosphoenolpyruvate + Orthophosphate (R00199, EC 2.7.9.2). Catalysed by pyruvate, water dikinase: ppsA (GO999_09250).
- Phosphoenolpyruvate => Pyruvate. ATP + Pyruvate <=> ADP + Phosphoenolpyruvate (R00200, EC 2.7.1.40). Catalysed by pyruvate kinase: pyk (GO999_13760), pyk (GO999_21135).
- Acetyl phosphate => Acetate. Acetyl phosphate + H2O <=> Acetate + Orthophosphate (R00317, EC 3.6.1.7). Catalysed by acylphosphatase: GO999_00400, GO999_15695.
- Acetate <=> Acetyl adenylate. ATP + Acetate <=> Diphosphate + Acetyl adenylate (R00316, EC 6.2.1.1). Catalysed by acetyl-CoA synthetase: acs (GO999_07095), GO999_17310, GO999_20340.
- Acetyl adenylate <=> Acetyl-CoA. Acetyl adenylate + CoA <=> AMP + Acetyl-CoA (R00236, EC 6.2.1.1). Catalysed by acetyl-CoA synthetase: acs, GO999_17310, GO999_20340.
- Acetyl-CoA => Acetoacetyl-CoA. 2 Acetyl-CoA <=> CoA + Acetoacetyl-CoA (R00238, EC 2.3.1.9). Catalysed by acetyl-CoA C-acetyltransferase: GO999_07940, GO999_08050, GO999_08440, GO999_15385.
- Acetyl-CoA => (S)-Malate. (S)-Malate + CoA <=> Acetyl-CoA + H2O + Glyoxylate (R00472, EC 2.3.3.9). Catalysed by malate synthase: GO999_09545.
- Acetyl-CoA => Malonyl-CoA. ATP + Acetyl-CoA + HCO3- <=> ADP + Orthophosphate + Malonyl-CoA (R00742, EC 6.4.1.2). Catalysed by acetyl-CoA carboxylase, biotin carboxylase subunit: accC (GO999_03020), accC (GO999_18705); acetyl-CoA carboxylase carboxyl transferase subunit alpha: GO999_10610; acetyl-CoA carboxylase carboxyl transferase subunit beta: GO999_06965; acetyl-CoA carboxylase biotin carboxyl carrier protein: GO999_03025, GO999_18690, GO999_18710.
- Acetyl-CoA <=> Acetate. Acetyl-CoA + Propanoate <=> Acetate + Propanoyl-CoA (R00928, EC 2.8.3.1). Catalysed by propionate CoA-transferase: GO999_14310.
- Acetyl-CoA => alpha-Isopropylmalate. alpha-Isopropylmalate + CoA <=> Acetyl-CoA + 3-Methyl-2-oxobutanoic acid + H2O (R01213, EC 2.3.3.13). Catalysed by 2-isopropylmalate synthase: GO999_06515, leuA (GO999_23575).
- (R)-Lactate => Pyruvate. (R)-Lactate + 2 Ferricytochrome c <=> Pyruvate + 2 Ferrocytochrome c + 2 H+ (R00197, EC 1.1.2.4). Catalysed by D-lactate dehydrogenase (cytochrome): GO999_03650.
- (R)-Lactate <=> Pyruvate. (R)-Lactate + NAD+ <=> Pyruvate + NADH + H+ (R00704, EC 1.1.1.28). Catalysed by D-lactate dehydrogenase: GO999_01235.
- Phosphoenolpyruvate => Pyruvate. Nucleoside triphosphate + Pyruvate <=> NDP + Phosphoenolpyruvate (R02320, EC 2.7.1.40). Catalysed by pyruvate kinase: pyk.
- Oxaloacetate <=> Phosphoenolpyruvate. GTP + Oxaloacetate <=> GDP + Phosphoenolpyruvate + CO2 (R00431, EC 4.1.1.32). Catalysed by phosphoenolpyruvate carboxykinase (GTP): GO999_16625.
- Oxaloacetate <=> Phosphoenolpyruvate. ITP + Oxaloacetate <=> IDP + Phosphoenolpyruvate + CO2 (R00726, EC 4.1.1.32). Catalysed by phosphoenolpyruvate carboxykinase (GTP): GO999_16625.
- (S)-Malate <=> Fumarate. (S)-Malate <=> Fumarate + H2O (R01082, EC 4.2.1.2). Catalysed by fumarate hydratase, class I: GO999_07080; fumarate hydratase, class II: fumC (GO999_20420).
- (S)-Malate <=> Oxaloacetate. (S)-Malate + FAD <=> Oxaloacetate + FADH2 (R01257, EC 1.1.5.4). Catalysed by malate dehydrogenase (quinone): mqo (GO999_18100).
- (S)-Lactate => Pyruvate. (S)-Lactate + 2 Ferricytochrome c <=> Pyruvate + 2 Ferrocytochrome c + 2 H+ (R00196, EC 1.1.2.3). Catalysed by L-lactate dehydrogenase (cytochrome): GO999_09700.
- Ethanol <=> Acetaldehyde. Ethanol + NADP+ <=> Acetaldehyde + NADPH + H+ (R00746, EC 1.1.1.2). Catalysed by alcohol dehydrogenase (NADP+): GO999_13440, GO999_19660, GO999_19710.
- Acetaldehyde <=> Acetyl-CoA. Acetaldehyde + CoA + NAD+ <=> Acetyl-CoA + NADH + H+ (R00228, EC 1.2.1.10). Catalysed by acetaldehyde dehydrogenase: GO999_18500.
- Acetaldehyde <=> Acetate. Acetaldehyde + NAD+ + H2O <=> Acetate + NADH + H+ (R00710, EC 1.2.1.3). Catalysed by aldehyde dehydrogenase (NAD+): GO999_05170, GO999_09055.
- Acetaldehyde <=> Acetate. Acetaldehyde + NADP+ + H2O <=> Acetate + NADPH + H+ (R00711, EC 1.2.1.-). Catalysed by aldehyde dehydrogenase: GO999_01250.
- Ethanol <=> Acetaldehyde. Ethanol + NAD+ <=> Acetaldehyde + NADH + H+ (R00754, EC 1.1.1.1). Catalysed by S-(hydroxymethyl)glutathione dehydrogenase / alcohol dehydrogenase: GO999_13605; alcohol dehydrogenase, propanol-preferring: adhP (GO999_01240), GO999_07305.
- (R)-S-Lactoylglutathione => (R)-Lactate. (R)-S-Lactoylglutathione + H2O <=> Glutathione + (R)-Lactate (R01736, EC 3.1.2.6). Catalysed by hydroxyacylglutathione hydrolase: GO999_00925, gloB (GO999_07345).
- (R)-Lactaldehyde <=> Methylglyoxal. (R)-Lactaldehyde + NAD+ <=> Methylglyoxal + NADH + H+ (R02527, EC 1.1.1.79). Catalysed by glyoxylate/hydroxypyruvate reductase: GO999_15455.
- (R)-S-Lactoylglutathione <=> Methylglyoxal. (R)-S-Lactoylglutathione <=> Glutathione + Methylglyoxal (R02530, EC 4.4.1.5). Catalysed by lactoylglutathione lyase: gloA (GO999_14045).

Other genes on the map
- GO999_11315: D-glycerate dehydrogenase [K00090; EC 1.1.1.79, 1.1.1.81, 1.1.1.215]
- GO999_18730: D-glycerate dehydrogenase [K00090; EC 1.1.1.79, 1.1.1.81, 1.1.1.215]

Compounds on the reference map, across all species
Pyruvate; Acetyl-CoA; Acetate; Oxaloacetate; Succinate; Formate; Thiamin diphosphate; Phosphoenolpyruvate; Malonyl-CoA; Acetaldehyde; Fumarate; (S)-Malate; (S)-Lactate; Acetyl phosphate; (R)-Lactate; Acetoacetyl-CoA; (S)-Lactaldehyde; Ethanol; Methylglyoxal; (R)-Lactaldehyde; (R)-2-Hydroxybutane-1,2,4-tricarboxylate; (R)-2-Ethylmalate; alpha-Isopropylmalate; Acetylenedicarboxylate; (R)-S-Lactoylglutathione; 2-Hydroxyethylenedicarboxylate; 2-(alpha-Hydroxyethyl)thiamine diphosphate; Acetyl adenylate; 2-Propylmalate; Enzyme N6-(lipoyl)lysine; Enzyme N6-(dihydrolipoyl)lysine; [Dihydrolipoyllysine-residue acetyltransferase] S-acetyldihydrolipoyllysine

Modules complete in this genome
- CAM (Crassulacean acid metabolism), dark (M00168)
- Pyruvate oxidation, pyruvate => acetyl-CoA (M00307)

Related pathways
- Glycolysis / Gluconeogenesis; Citrate cycle (TCA cycle); Fatty acid biosynthesis; Alanine, aspartate and glutamate metabolism; Glycine, serine and threonine metabolism; Valine, leucine and isoleucine biosynthesis; Lysine biosynthesis; Glyoxylate and dicarboxylate metabolism; Propanoate metabolism; Butanoate metabolism; Nicotinate and nicotinamide metabolism
